Organism: Mus musculus (translated from human by orthology)
Evidence: text mining, prediction, high-throughput screens or automatic expansion of pathway diagrams; not curated as such by hand

Text-mined or predicted regulation:
- Transcription factors without a cited paper, each regulates transcription of [this gene product]: Cebpa, Esr1, Ets1, Stat1, Tfap2c [PAZAR, DoRothEA confidence D]; Ctcf [ARACNe-GTEx, PAZAR, DoRothEA confidence D]; Esr2 [ReMap, DoRothEA confidence D]

Target: Polr2d
Identifier: Q9D7M8
Protein name: DNA-directed RNA polymerase II subunit RPB4